Flowering under drought stress

Organism: Oryza meridionalis
Source: Plant Reactome R-OME-9928785

Inferred computationally, by protein orthology, from the curated rice pathway; names of forms and residue numbers follow that pathway's proteins.

Parent pathway: Responses to stimuli: abiotic stimuli and stresses
Sub-pathways:
- Severe drought
- Mild drought

Genes (sub-pathways included) (15): OMERI01G05530, OMERI01G35430, OMERI02G32150, OMERI03G01730, OMERI03G13570, OMERI06G03050, OMERI06G04390, OMERI06G08210, OMERI06G12450, OMERI07G23930, OMERI08G12800, OMERI09G13610, OMERI10G07530, OMERI10G09420, OMERI11G03120